# Cell cycle organisation > DNA replication > preinitiation > origin recognition complex > component ORC5

Organism: Trifolium pratense
Source: MapMan bin assignment (PLAZA 5.0)

Genes assigned to this bin (2):
- TPR.G26686
- TPR.G37845

Identifier: 13.2.1.1.5
Parent bin: Cell cycle organisation > DNA replication > preinitiation > origin recognition complex
